A KEGG organism pathway
Organism: Clostridium cochlearium (Prokaryotes > Bacteria > Clostridia > Clostridium)
Derived from the reference map by orthology, which does not show that the pathway is active here.

[Reaction sequence 1]
1) 5-(2-Hydroxyethyl)-4-methylthiazole => 4-Methyl-5-(2-phosphooxyethyl)thiazole. ATP + 5-(2-Hydroxyethyl)-4-methylthiazole <=> ADP + 4-Methyl-5-(2-phosphooxyethyl)thiazole (R04448, EC 2.7.1.50). Catalysed by hydroxyethylthiazole kinase: thiM (SAMEA4530647_1533).
2) New starting compound: 4-Amino-5-hydroxymethyl-2-methylpyrimidine => 4-Amino-2-methyl-5-(phosphooxymethyl)pyrimidine. ATP + 4-Amino-5-hydroxymethyl-2-methylpyrimidine <=> ADP + 4-Amino-2-methyl-5-(phosphooxymethyl)pyrimidine (R03471, EC 2.7.1.49). Catalysed by hydroxymethylpyrimidine/phosphomethylpyrimidine kinase: thiD (SAMEA4530647_1534).
3) 4-Amino-2-methyl-5-(phosphooxymethyl)pyrimidine => 4-Amino-5-hydroxymethyl-2-methylpyrimidine diphosphate. ATP + 4-Amino-2-methyl-5-(phosphooxymethyl)pyrimidine <=> ADP + 4-Amino-5-hydroxymethyl-2-methylpyrimidine diphosphate (R04509, EC 2.7.4.7). Catalysed by hydroxymethylpyrimidine/phosphomethylpyrimidine kinase: thiD.
4) 4-Amino-5-hydroxymethyl-2-methylpyrimidine diphosphate + 4-Methyl-5-(2-phosphooxyethyl)thiazole => Thiamin monophosphate. 4-Amino-5-hydroxymethyl-2-methylpyrimidine diphosphate + 4-Methyl-5-(2-phosphooxyethyl)thiazole <=> Diphosphate + Thiamin monophosphate (R03223, EC 2.5.1.3). Catalysed by thiamine-phosphate pyrophosphorylase: thiE (SAMEA4530647_1532).

[Reaction sequence 2 (genes listed for only part of it)]
1) Glycine + NAD+ => ADP-5-ethyl-4-methylthiazole-2-carboxylate. Reaction R12026. No gene is listed for this step.
2) ADP-5-ethyl-4-methylthiazole-2-carboxylate => 2-(2-Carboxy-4-methylthiazol-5-yl)ethyl phosphate. Reaction R10711. No gene is listed for this step.
3) New starting compound: Aminoimidazole ribotide => 4-Amino-2-methyl-5-(phosphooxymethyl)pyrimidine. Aminoimidazole ribotide + S-Adenosyl-L-methionine <=> 4-Amino-2-methyl-5-(phosphooxymethyl)pyrimidine + 5'-Deoxyadenosine + L-Methionine + Formate + CO (R03472, EC 4.1.99.17). Catalysed by phosphomethylpyrimidine synthase: thiC (SAMEA4530647_0684).
4) 4-Amino-2-methyl-5-(phosphooxymethyl)pyrimidine => 4-Amino-5-hydroxymethyl-2-methylpyrimidine diphosphate. Reaction R04509 (thiD), as in step 3 of reaction sequence 1.
5) 4-Amino-5-hydroxymethyl-2-methylpyrimidine diphosphate + 2-(2-Carboxy-4-methylthiazol-5-yl)ethyl phosphate => Thiamin monophosphate. 4-Amino-5-hydroxymethyl-2-methylpyrimidine diphosphate + 2-(2-Carboxy-4-methylthiazol-5-yl)ethyl phosphate <=> Thiamin monophosphate + Diphosphate + CO2 (R10712, EC 2.5.1.3). Catalysed by thiamine-phosphate pyrophosphorylase: thiE.
6) Thiamin monophosphate => Thiamin diphosphate. Reaction R00617. No gene is listed for this step.

[Further reactions]
* L-Tyrosine => Iminoglycine. L-Tyrosine + S-Adenosyl-L-methionine + Reduced acceptor <=> Iminoglycine + 4-Cresol + 5'-Deoxyadenosine + L-Methionine + Acceptor (R10246, EC 4.1.99.19). Catalysed by 2-iminoacetate synthase: thiH_1 (SAMEA4530647_1147).
* Thiamin monophosphate => Thiamine. Thiamin monophosphate + H2O <=> Thiamine + Orthophosphate (R02135, EC 3.1.3.1, 3.1.3.100). Catalysed by alkaline phosphatase: phoB (SAMEA4530647_0540); ribosome biogenesis GTPase / thiamine phosphate phosphatase: rsgA (SAMEA4530647_1039).
* Thiamine => Thiamin diphosphate. ATP + Thiamine <=> AMP + Thiamin diphosphate (R00619, EC 2.7.6.2). Catalysed by thiamine pyrophosphokinase: thiN (SAMEA4530647_1041).
* Thiamin diphosphate => Thiamin monophosphate. Thiamin diphosphate + H2O <=> Thiamin monophosphate + Orthophosphate (R00615, EC 3.6.1.-). Catalysed by ribosome biogenesis GTPase / thiamine phosphate phosphatase: rsgA.
* Thiamin diphosphate => Thiamin triphosphate. Thiamin diphosphate + ADP <=> Thiamin triphosphate + AMP (R11319, EC 2.7.4.3). Catalysed by adenylate kinase: adk (SAMEA4530647_2280).
* D-Glyceraldehyde 3-phosphate + Pyruvate => 1-Deoxy-D-xylulose 5-phosphate. Pyruvate + D-Glyceraldehyde 3-phosphate <=> 1-Deoxy-D-xylulose 5-phosphate + CO2 (R05636, EC 2.2.1.7). Catalysed by 1-deoxy-D-xylulose-5-phosphate synthase: dxs (SAMEA4530647_1345).
* [Enzyme]-cysteine + L-Cysteine => [Enzyme]-S-sulfanylcysteine. [Enzyme]-cysteine + L-Cysteine <=> [Enzyme]-S-sulfanylcysteine + L-Alanine (R07460, EC 2.8.1.7). Catalysed by cysteine desulfurase: iscS (SAMEA4530647_0873).

Name of this pathway: Thiamine metabolism - Clostridium cochlearium
KEGG pathway ccoh00730
Class: Metabolism > Metabolism of cofactors and vitamins

[Modules complete in this genome]
* Thiamine salvage pathway, HMP/HET => TMP (M00899)
